Organism: Zea mays
Source: MapMan bin assignment (MapMan store resource 537)

Genes assigned to this bin (1):
- LOC100381417 (uncharacterized LOC100381417)

MapMan bin: RNA processing > mRNA silencing > miRNA pathway > miRNA biogenesis > DCL1-HYL1 miRNA biogenesis complex > endoribonuclease component DCL1
Identifier: 16.5.2.1.1.1
Parent bin: RNA processing > mRNA silencing > miRNA pathway > miRNA biogenesis > DCL1-HYL1 miRNA biogenesis complex
